# RNA biosynthesis > transcriptional regulation > transcription factor (TCP)

Organism: Utricularia gibba
Source: MapMan bin assignment (PLAZA 5.0)

Genes assigned to this bin (36):
unitig_0.g1787, unitig_0.g1937, unitig_0.g30, unitig_0.g706, unitig_21.g20466, unitig_21.g20866, unitig_21.g20947, unitig_22.g5096, unitig_22.g5318, unitig_22.g6523, unitig_26.g10117, unitig_26.g10271, unitig_26.g9763, unitig_37.g12091, unitig_37.g12561, unitig_37.g12562, unitig_46.g18311, unitig_46.g18312, unitig_46.g18466, unitig_52.g17149, unitig_578.g16347, unitig_62.g23385, unitig_62.g23399, unitig_62.g23711, unitig_744.g23978,
unitig_744.g24290, unitig_747.g21848, unitig_748.g8424, unitig_748.g8606, unitig_749.g13231, unitig_749.g13723, unitig_749.g13801, unitig_8.g3768, unitig_85.g27413, unitig_86.g29835, unitig_92.g28165

Identifier: 15.5.19
Parent bin: RNA biosynthesis > transcriptional regulation
